Sulfur relay system - Spiroplasma helicoides
KEGG pathway shj04122
Organism: Spiroplasma helicoides (Prokaryotes > Bacteria > Mycoplasmatota > Spiroplasma)
Genes are placed on KEGG's reference pathway by orthology. The organism may not use every step.
Class: Genetic Information Processing > Folding, sorting and degradation

## Genes
  mnmA (SHELI_v1c03120): tRNA-specific 2-thiouridylase MnmA [K00566; EC 2.8.1.13]
  thiI (SHELI_v1c07990): thiamine biosynthesis protein ThiI [K03151; EC 2.8.1.4]
